Lipopolysaccharide biosynthesis in Holospora elegans E1

Class: Bacterial outer membrane biogenesis. Proteins placed by automatic annotation (unreviewed entries).

Member: 3-deoxy-8-phosphooctulonate synthase (EC 2.5.1.55). Genes: kdsA (HE1_00523, A0A023DXN2)
  D-arabinose 5-phosphate + phosphoenolpyruvate + H2O = 3-deoxy-alpha-D-manno-2-octulosonate-8-phosphate + phosphate [RHEA:14053]
